Organism: Aerophototrophica crusticola. Proteins placed by automatic annotation (unreviewed entries).

Sub-pathway: CDP-diacylglycerol from sn-glycerol 3-phosphate
Step 1 of 3: glycerol-3-phosphate 1-O-acyltransferase (EC 2.3.1.15). Genes: HHL28_14425 (A0A858RAC2)
  sn-glycerol 3-phosphate + an acyl-CoA = a 1-acyl-sn-glycero-3-phosphate + CoA [RHEA:15325]

Pathway: CDP-diacylglycerol biosynthesis (phospholipid metabolism) in Aerophototrophica crusticola.
